Nutrient uptake > nitrogen assimilation > glutamate deamination > glutamate dehydrogenase
Digitaria exilis, MapMan bin assignment (PLAZA 5.0)

Identifier: 25.1.5.1
Parent bin: Nutrient uptake > nitrogen assimilation > glutamate deamination

Genes assigned to this bin (6):
- Dexi5B01G0017810
- Dexi9B01G0005250
- Dexi7A01G0014250
- Dexi7B01G0015140
- Dexi5A01G0017510
- Dexi9A01G0005470
